L-arginine biosynthesis in Porphyromonas levii

Class: Amino-acid biosynthesis. Proteins placed by automatic annotation (unreviewed entries).

Sub-pathway: carbamoyl phosphate from bicarbonate
Step 1 of 1: carbamoyl-phosphate synthase (glutamine-hydrolyzing) (EC 6.3.5.5); carbamoyl-phosphate synthase (ammonia) (EC 6.3.4.16). Genes: carB (E4P47_05645, A0A4Y8WQV7)
  hydrogencarbonate + L-glutamine + 2 ATP + H2O = carbamoyl phosphate + L-glutamate + 2 ADP + phosphate + 2 H(+) [RHEA:18633]
  hydrogencarbonate + NH4(+) + 2 ATP = carbamoyl phosphate + 2 ADP + phosphate + 2 H(+) [RHEA:18029]
  L-glutamine + H2O = L-glutamate + NH4(+) [RHEA:15889]
